Organism: Flintibacter hominis. Proteins placed by automatic annotation (unreviewed entries).

Member: glucose-1-phosphate adenylyltransferase (EC 2.7.7.27). Genes: glgC (H8S11_08620, A0A8J6M8K4)
  alpha-D-glucose 1-phosphate + ATP + H(+) = ADP-alpha-D-glucose + diphosphate [RHEA:12120]
Member: starch synthase (EC 2.4.1.21). Genes: glgA (H8S11_08610, A0A8J6M396)
  [(1->4)-alpha-D-glucosyl](n) + ADP-alpha-D-glucose = [(1->4)-alpha-D-glucosyl](n+1) + ADP + H(+) [RHEA:18189]
Other members. Genes: glgB (H8S11_08625, A0A8J6M775)

Pathway: glycogen biosynthesis (glycan biosynthesis) in Flintibacter hominis.
